Organism: Triticum aestivum
Source: MapMan bin assignment (PLAZA 5.0)

Genes assigned to this bin (8):
- LOC123061401 (protein MLN51 homolog)
- LOC123062049 (protein MLN51 homolog)
- LOC123064344 (protein MLN51 homolog)
- LOC123070046 (protein MLN51 homolog)
- LOC123078499 (protein MLN51 homolog)
- LOC123079160 (protein MLN51 homolog)
- TraesCS1A03G0863900
- TraesCS3B03G0825500

MapMan bin: Protein biosynthesis > mRNA quality control > Exon Junction complex (EJC) > core components > component CASC3
Identifier: 17.3.1.1.4
Parent bin: Protein biosynthesis > mRNA quality control > Exon Junction complex (EJC) > core components
